MapMan bin: Vesicle trafficking > post-Golgi trafficking > vesicle tethering > HOPS/CORVET tethering complexes > component VPS33
Species: Elaeis guineensis
Database: MapMan bin assignment (PLAZA 5.0)
Identifier: 22.3.4.9.4
Parent bin: Vesicle trafficking > post-Golgi trafficking > vesicle tethering > HOPS/CORVET tethering complexes

Genes assigned to this bin (2):
- p5.00_sc00115_p0024
- p5.00_sc00238_p0003
